A KEGG organism pathway
Organism: Phaenicophaeus curvirostris (chestnut-breasted malkoha) (Eukaryotes > Animals > Birds > other Neoaves)
Projected from a reference pathway through KEGG orthologs, so not all of it need apply to this organism.
Only part of this genome's gene assignments is listed here.

Interactions and regulation (reference wiring, genes placed by orthology):
  PEX1 is linked to PEX6 (relation type not given).
  PEX7 is linked to PEX5L/PEX5 (relation type not given).
  PEX5L/PEX5 is linked to PEX14 (relation type not given).

Genes:
  IDH1 (138722613): isocitrate dehydrogenase [K00031; EC 1.1.1.42]
  IDH2 (138725582): isocitrate dehydrogenase [K00031; EC 1.1.1.42]
  XDH (138718335): xanthine dehydrogenase/oxidase [K00106; EC 1.17.1.4, 1.17.3.2]
  ACOX3 (138720290): acyl-CoA oxidase [K00232; EC 1.3.3.6]
  ACOX1 (138728958): acyl-CoA oxidase [K00232; EC 1.3.3.6]
  DDO (138717833): D-aspartate oxidase [K00272; EC 1.4.3.1]
  DAO (138728133): D-amino-acid oxidase [K00273; EC 1.4.3.3]
  PIPOX (138729785): sarcosine oxidase / L-pipecolate oxidase [K00306; EC 1.5.3.1, 1.5.3.7]
  PHYH (138726554): phytanoyl-CoA hydroxylase [K00477; EC 1.14.11.18]
  CRAT (138729204): carnitine O-acetyltransferase [K00624; EC 2.3.1.7]
  GNPAT (138718088): glyceronephosphate O-acyltransferase [K00649; EC 2.3.1.42]
  AGPS (138722624): alkyldihydroxyacetonephosphate synthase [K00803; EC 2.5.1.26]
  AGXT (138724544): alanine-glyoxylate transaminase / serine-glyoxylate transaminase / serine-pyruvate transaminase [K00830; EC 2.6.1.44, 2.6.1.45, 2.6.1.51]
  MVK (138727914): mevalonate kinase [K00869; EC 2.7.1.36]
  MLYCD (138726599): malonyl-CoA decarboxylase [K01578; EC 4.1.1.9]
  HMGCL (138730219): hydroxymethylglutaryl-CoA lyase [K01640; EC 4.1.3.4]
  AMACR (138733161): alpha-methylacyl-CoA racemase [K01796; EC 5.1.99.4]
  ACSL1 (138720090): long-chain-fatty-acid---CoA ligase [K01897; EC 6.2.1.3]
  ACSL5 (138723918): long-chain-fatty-acid---CoA ligase [K01897; EC 6.2.1.3]
  ACSL3 (138724839): long-chain-fatty-acid---CoA ligase [K01897; EC 6.2.1.3]
  ACSL4 (138726242): long-chain-fatty-acid---CoA ligase [K01897; EC 6.2.1.3]
  ACSL6 (138727191): long-chain-fatty-acid---CoA ligase [K01897; EC 6.2.1.3]
  NUDT13 (138724109): NAD+ diphosphatase [K03426; EC 3.6.1.22]
  NUDT12 (138733323): NAD+ diphosphatase [K03426; EC 3.6.1.22]
  CAT (138720932): catalase [K03781; EC 1.11.1.6]
  SOD2 (138718037): superoxide dismutase, Fe-Mn family [K04564; EC 1.15.1.1]
  SOD1 (138728038): superoxide dismutase, Cu-Zn family [K04565; EC 1.15.1.1]
  ABCD2 (138716581): ATP-binding cassette, subfamily D (ALD), member 2 [K05676; EC 7.6.2.4]
  ABCD3 (138723206): ATP-binding cassette, subfamily D (ALD), member 3 [K05677; EC 7.6.2.4]
  ABCD4 (138721432): ATP-binding cassette, subfamily D (ALD), member 4 [K05678; EC 7.6.2.8]
  PEX2 (138719194): peroxin-2 [K06664; EC 2.3.2.27, 2.3.2.36]
  ACAA1 (138722186): acetyl-CoA acyltransferase 1 [K07513; EC 2.3.1.16]
  EHHADH (138724783): enoyl-CoA hydratase / 3-hydroxyacyl-CoA dehydrogenase / 3,2-trans-enoyl-CoA isomerase [K07514; EC 4.2.1.17, 1.1.1.35, 5.3.3.8]
  PECR (138722787): peroxisomal trans-2-enoyl-CoA reductase [K07753; EC 1.3.1.38]
  EPHX2 (138717239): soluble epoxide hydrolase / lipid-phosphate phosphatase [K08726; EC 3.3.2.10, 3.1.3.76]
  SCP2 (138723767): sterol carrier protein 2 [K08764; EC 2.3.1.176]
  ACOX2 (138725111): 3alpha,7alpha,12alpha-trihydroxy-5beta-cholestanoyl-CoA 24-hydroxylase [K10214; EC 1.17.99.3]
  HAO2 (138716724): (S)-2-hydroxy-acid oxidase [K11517; EC 1.1.3.15]
  HAO1 (138717014): (S)-2-hydroxy-acid oxidase [K11517; EC 1.1.3.15]
  HACL1 (138722243): 2-hydroxyacyl-CoA lyase [K12261; EC 4.1.2.63]
  NOS2 (138729494): nitric-oxide synthase, inducible [K13241; EC 1.14.13.39]
  PMVK (138732310): phosphomevalonate kinase [K13273; EC 2.7.4.2]
  GSTK1 (138724998): glutathione S-transferase kappa 1 [K13299; EC 2.5.1.18]
  PEX16 (138721188): peroxin-16 [K13335]
  PEX3 (138717978): peroxin-3 [K13336]
  PEX19 (138732157): peroxin-19 [K13337]
  PEX1 (138721970): peroxin-1 [K13338; EC 3.6.4.-]
  PEX6 (138717392): peroxin-6 [K13339; EC 3.6.4.-]
  PEX7 (138717943): peroxin-7 [K13341]
  PEX5L (138724580): peroxin-5 [K13342]
  PEX5 (138725014): peroxin-5 [K13342]
  PEX14 (138730007): peroxin-14 [K13343]
  PEX12 (138729640): peroxin-12 [K13345]
  MPV17 (138717544): protein Mpv17 [K13348]
  PXMP4 (138728429): peroxisomal membrane protein 4 [K13350]
  PEX11B (138732294): peroxin-11B [K13352]
  SLC25A17 (138719782): solute carrier family 25 (peroxisomal adenine nucleotide transporter), member 17 [K13354]
  NUDT7 (138726787): peroxisomal coenzyme A diphosphatase NUDT7 [K17879; EC 3.6.1.77]

This pathway is Peroxisome - Phaenicophaeus curvirostris (chestnut-breasted malkoha).
KEGG pathway pcur04146
Class: Cellular Processes > Transport and catabolism

Peroxisomes are essential organelles that play a key role in redox signalling and lipid homeostasis. They contribute to many crucial metabolic processes such as fatty acid oxidation, biosynthesis of ether lipids and free radical detoxification. The biogenesis of peroxisomes starts with the early peroxins PEX3, PEX16 and PEX19 and proceeds via several steps. The import of membrane proteins into peroxisomes needs PEX19 for recognition, targeting and insertion via docking at PEX3. Matrix proteins in the cytosol are recognized by peroxisomal targeting signals (PTS) and transported to the docking complex at the peroxisomal membrane. Peroxisomes' deficiencies lead to severe and often fatal inherited peroxisomal disorders (PD). PDs are usually classified in two groups. The first group is disorders of peroxisome biogenesis which include Zellweger syndrome, and the second group is single peroxisomal enzyme deficiencies.
